AGORA2 Coprococcus comes ERR1022382: genome-scale metabolic model of Coprococcus comes ERR1022382 (version 2.01)
AGORA2 reconstructs the metabolism of human-associated microbes: drafts from KBase/ModelSEED refined with the DEMETER pipeline (Heinken et al. 2023, PMID 36658342).

The model has 1126 reactions, 1014 metabolites and 689 genes. Metabolites by compartment: cytosol 881, extracellular space 133.

Subsystems (reactions, genes):
- Glycerophospholipid metabolism: 178, 23
- Exchange/demand reaction: 145, 119
- Transport, extracellular: 133, 107
- Fatty acid synthesis: 88, 8
- Nucleotide interconversion: 36, 20
- Cell wall biosynthesis: 29, 19
- Glycolysis/gluconeogenesis: 27, 32
- Vitamin B12 metabolism: 25, 14
- Valine, leucine, and isoleucine metabolism: 23, 19
- Starch and sucrose metabolism: 23, 12
- Folate metabolism: 22, 12
- Ubiquinone and other terpenoid-quinone biosynthesis: 18, 0
- Arginine and proline metabolism: 18, 21
- Peptide metabolism: 18, 6
- Glycine, serine, alanine, and threonine metabolism: 18, 21
- Methionine and cysteine metabolism: 17, 18
- Pentose phosphate pathway: 17, 21
- Pyruvate metabolism: 15, 20
- NAD metabolism: 15, 10
- Terpenoid backbone biosynthesis: 14, 10
- Pyrimidine synthesis: 12, 19
- Purine synthesis: 11, 10
- Histidine metabolism: 11, 11
- Phenylalanine metabolism: 11, 13
- CoA synthesis: 10, 8
- Vitamin B2 metabolism: 10, 11
- Purine catabolism: 9, 6
- Aminosugar metabolism: 9, 8
- Plant polysaccharide degradation: 9, 7
- Citric acid cycle: 9, 8
- Tryptophan metabolism: 8, 3
- Fatty acid oxidation: 8, 5
- Thiamine metabolism: 8, 11
- Butanoate metabolism: 7, 4
- Vitamin B6 metabolism: 7, 5
- Alanine and aspartate metabolism: 7, 8
- Heme synthesis: 7, 1
- Glutamate metabolism: 7, 11
- Lysine metabolism: 6, 3
- Urea cycle: 6, 3
- Pyrimidine catabolism: 6, 6
- Glyoxylate and dicarboxylate metabolism: 6, 9
- Pentose and glucuronate interconversions: 5, 4
- Fructose and mannose metabolism: 5, 10
- Galactose metabolism: 5, 7
- Beta-alanine metabolism: 4, 2
- Nucleotide salvage pathway: 4, 3
- Glutathione metabolism: 4, 6
- Reactions with no subsystem: 4, 13
- Cholesterol metabolism: 4, 4
- Unassigned: 4, 5
- Propanoate metabolism: 3, 4
- Tyrosine metabolism: 3, 4
- Biotin metabolism: 2, 4
- Nucleotide sugar metabolism: 2, 4
- Lipopolysaccharide biosynthesis: 2, 3
- tRNA Charging: 2, 1
- Benzoate degradation: 1, 1
- Tetrahydrobiopterin metabolism: 1, 1
- Miscellaneous: 1, 1
- Squalene and cholesterol synthesis: 1, 1
- Oxidative phosphorylation: 1, 2
- Others: 1, 1
- Lipoate metabolism: 1, 1
- Selenoamino acid metabolism: 1, 1
- ROS detoxification: 1, 3
- Sulfur metabolism: 1, 1